Sme2.5_02371.1_g00003.1 targets (part 1 of 2)
Solanum melongena, PlantRegMap

Method: promoter scan with the factor's binding motif, no further support

Genes with the motif in their promoter (1514):
Sme2.5_00001.1_g00013.1, Sme2.5_00001.1_g00026.1, Sme2.5_00002.1_g00025.1, Sme2.5_00002.1_g00028.1, Sme2.5_00003.1_g00005.1, Sme2.5_00003.1_g00040.1, Sme2.5_00003.1_g00058.1, Sme2.5_00004.1_g00021.1, Sme2.5_00004.1_g00028.1, Sme2.5_00006.1_g00014.1, Sme2.5_00006.1_g00031.1, Sme2.5_00006.1_g00032.1, Sme2.5_00008.1_g00007.1, Sme2.5_00008.1_g00029.1, Sme2.5_00010.1_g00030.1, Sme2.5_00010.1_g00031.1, Sme2.5_00011.1_g00017.1, Sme2.5_00013.1_g00035.1, Sme2.5_00014.1_g00002.1, Sme2.5_00016.1_g00021.1, Sme2.5_00017.1_g00050.1, Sme2.5_00018.1_g00014.1, Sme2.5_00018.1_g00033.1, Sme2.5_00020.1_g00003.1, Sme2.5_00021.1_g00023.1,
Sme2.5_00026.1_g00014.1, Sme2.5_00026.1_g00020.1, Sme2.5_00027.1_g00014.1, Sme2.5_00027.1_g00015.1, Sme2.5_00027.1_g00020.1, Sme2.5_00029.1_g00026.1, Sme2.5_00030.1_g00015.1, Sme2.5_00032.1_g00007.1, Sme2.5_00036.1_g00028.1, Sme2.5_00038.1_g00005.1, Sme2.5_00038.1_g00013.1, Sme2.5_00039.1_g00025.1, Sme2.5_00043.1_g00004.1, Sme2.5_00044.1_g00027.1, Sme2.5_00049.1_g00008.1, Sme2.5_00049.1_g00013.1, Sme2.5_00055.1_g00008.1, Sme2.5_00057.1_g00013.1, Sme2.5_00057.1_g00025.1, Sme2.5_00058.1_g00003.1, Sme2.5_00058.1_g00025.1, Sme2.5_00059.1_g00016.1, Sme2.5_00065.1_g00019.1, Sme2.5_00068.1_g00004.1, Sme2.5_00068.1_g00018.1,
Sme2.5_00068.1_g00032.1, Sme2.5_00068.1_g00033.1, Sme2.5_00071.1_g00015.1, Sme2.5_00076.1_g00005.1, Sme2.5_00077.1_g00025.1, Sme2.5_00081.1_g00007.1, Sme2.5_00085.1_g00002.1, Sme2.5_00085.1_g00004.1, Sme2.5_00085.1_g00005.1, Sme2.5_00085.1_g00041.1, Sme2.5_00088.1_g00015.1, Sme2.5_00089.1_g00028.1, Sme2.5_00090.1_g00002.1, Sme2.5_00090.1_g00022.1, Sme2.5_00094.1_g00017.1, Sme2.5_00096.1_g00002.1, Sme2.5_00098.1_g00016.1, Sme2.5_00098.1_g00022.1, Sme2.5_00099.1_g00008.1, Sme2.5_00100.1_g00016.1, Sme2.5_00100.1_g00018.1, Sme2.5_00104.1_g00001.1, Sme2.5_00106.1_g00009.1, Sme2.5_00108.1_g00016.1, Sme2.5_00109.1_g00021.1,
Sme2.5_00110.1_g00006.1, Sme2.5_00110.1_g00009.1, Sme2.5_00112.1_g00002.1, Sme2.5_00112.1_g00021.1, Sme2.5_00114.1_g00023.1, Sme2.5_00115.1_g00004.1, Sme2.5_00115.1_g00023.1, Sme2.5_00116.1_g00005.1, Sme2.5_00118.1_g00002.1, Sme2.5_00120.1_g00002.1, Sme2.5_00120.1_g00003.1, Sme2.5_00121.1_g00012.1, Sme2.5_00125.1_g00007.1, Sme2.5_00125.1_g00018.1, Sme2.5_00132.1_g00011.1, Sme2.5_00134.1_g00008.1, Sme2.5_00135.1_g00010.1, Sme2.5_00142.1_g00007.1, Sme2.5_00145.1_g00001.1, Sme2.5_00149.1_g00013.1, Sme2.5_00157.1_g00016.1, Sme2.5_00159.1_g00007.1, Sme2.5_00162.1_g00001.1, Sme2.5_00162.1_g00005.1, Sme2.5_00162.1_g00019.1,
Sme2.5_00163.1_g00003.1, Sme2.5_00168.1_g00002.1, Sme2.5_00168.1_g00011.1, Sme2.5_00172.1_g00011.1, Sme2.5_00173.1_g00011.1, Sme2.5_00175.1_g00018.1, Sme2.5_00181.1_g00014.1, Sme2.5_00182.1_g00023.1, Sme2.5_00182.1_g00029.1, Sme2.5_00183.1_g00007.1, Sme2.5_00183.1_g00009.1, Sme2.5_00183.1_g00016.1, Sme2.5_00188.1_g00009.1, Sme2.5_00188.1_g00025.1, Sme2.5_00188.1_g00026.1, Sme2.5_00190.1_g00009.1, Sme2.5_00190.1_g00015.1, Sme2.5_00191.1_g00002.1, Sme2.5_00191.1_g00013.1, Sme2.5_00192.1_g00015.1, Sme2.5_00195.1_g00007.1, Sme2.5_00213.1_g00001.1, Sme2.5_00213.1_g00002.1, Sme2.5_00215.1_g00001.1, Sme2.5_00215.1_g00004.1,
Sme2.5_00225.1_g00014.1, Sme2.5_00229.1_g00010.1, Sme2.5_00232.1_g00013.1, Sme2.5_00235.1_g00006.1, Sme2.5_00237.1_g00005.1, Sme2.5_00237.1_g00007.1, Sme2.5_00239.1_g00005.1, Sme2.5_00239.1_g00010.1, Sme2.5_00250.1_g00010.1, Sme2.5_00253.1_g00017.1, Sme2.5_00255.1_g00015.1, Sme2.5_00258.1_g00006.1, Sme2.5_00264.1_g00010.1, Sme2.5_00264.1_g00011.1, Sme2.5_00269.1_g00012.1, Sme2.5_00281.1_g00004.1, Sme2.5_00284.1_g00009.1, Sme2.5_00284.1_g00010.1, Sme2.5_00286.1_g00015.1, Sme2.5_00287.1_g00002.1, Sme2.5_00287.1_g00008.1, Sme2.5_00287.1_g00009.1, Sme2.5_00287.1_g00010.1, Sme2.5_00295.1_g00004.1, Sme2.5_00295.1_g00013.1,
Sme2.5_00296.1_g00002.1, Sme2.5_00296.1_g00003.1, Sme2.5_00296.1_g00004.1, Sme2.5_00297.1_g00001.1, Sme2.5_00298.1_g00014.1, Sme2.5_00299.1_g00006.1, Sme2.5_00299.1_g00009.1, Sme2.5_00299.1_g00016.1, Sme2.5_00310.1_g00004.1, Sme2.5_00310.1_g00005.1, Sme2.5_00321.1_g00019.1, Sme2.5_00323.1_g00003.1, Sme2.5_00328.1_g00003.1, Sme2.5_00328.1_g00023.1, Sme2.5_00330.1_g00015.1, Sme2.5_00339.1_g00001.1, Sme2.5_00353.1_g00010.1, Sme2.5_00363.1_g00005.1, Sme2.5_00374.1_g00013.1, Sme2.5_00381.1_g00006.1, Sme2.5_00381.1_g00008.1, Sme2.5_00382.1_g00008.1, Sme2.5_00388.1_g00011.1, Sme2.5_00388.1_g00015.1, Sme2.5_00388.1_g00016.1,
Sme2.5_00388.1_g00017.1, Sme2.5_00388.1_g00018.1, Sme2.5_00401.1_g00019.1, Sme2.5_00405.1_g00012.1, Sme2.5_00407.1_g00008.1, Sme2.5_00407.1_g00016.1, Sme2.5_00410.1_g00004.1, Sme2.5_00412.1_g00014.1, Sme2.5_00417.1_g00013.1, Sme2.5_00420.1_g00021.1, Sme2.5_00422.1_g00004.1, Sme2.5_00423.1_g00017.1, Sme2.5_00423.1_g00018.1, Sme2.5_00426.1_g00005.1, Sme2.5_00433.1_g00015.1, Sme2.5_00435.1_g00003.1, Sme2.5_00439.1_g00008.1, Sme2.5_00439.1_g00009.1, Sme2.5_00439.1_g00015.1, Sme2.5_00441.1_g00015.1, Sme2.5_00446.1_g00025.1, Sme2.5_00450.1_g00016.1, Sme2.5_00457.1_g00009.1, Sme2.5_00468.1_g00023.1, Sme2.5_00484.1_g00007.1,
Sme2.5_00488.1_g00026.1, Sme2.5_00488.1_g00027.1, Sme2.5_00492.1_g00009.1, Sme2.5_00497.1_g00005.1, Sme2.5_00498.1_g00006.1, Sme2.5_00499.1_g00004.1, Sme2.5_00499.1_g00021.1, Sme2.5_00499.1_g00022.1, Sme2.5_00502.1_g00010.1, Sme2.5_00504.1_g00001.1, Sme2.5_00504.1_g00002.1, Sme2.5_00507.1_g00002.1, Sme2.5_00510.1_g00005.1, Sme2.5_00511.1_g00009.1, Sme2.5_00511.1_g00010.1, Sme2.5_00513.1_g00004.1, Sme2.5_00514.1_g00003.1, Sme2.5_00517.1_g00015.1, Sme2.5_00521.1_g00005.1, Sme2.5_00521.1_g00011.1, Sme2.5_00528.1_g00009.1, Sme2.5_00528.1_g00019.1, Sme2.5_00528.1_g00020.1, Sme2.5_00531.1_g00017.1, Sme2.5_00534.1_g00015.1,
Sme2.5_00543.1_g00007.1, Sme2.5_00543.1_g00011.1, Sme2.5_00549.1_g00010.1, Sme2.5_00555.1_g00008.1, Sme2.5_00559.1_g00002.1, Sme2.5_00562.1_g00008.1, Sme2.5_00565.1_g00005.1, Sme2.5_00572.1_g00001.1, Sme2.5_00577.1_g00009.1, Sme2.5_00579.1_g00002.1, Sme2.5_00581.1_g00004.1, Sme2.5_00581.1_g00006.1, Sme2.5_00582.1_g00002.1, Sme2.5_00584.1_g00012.1, Sme2.5_00588.1_g00004.1, Sme2.5_00589.1_g00012.1, Sme2.5_00590.1_g00001.1, Sme2.5_00595.1_g00014.1, Sme2.5_00603.1_g00021.1, Sme2.5_00604.1_g00011.1, Sme2.5_00605.1_g00002.1, Sme2.5_00621.1_g00010.1, Sme2.5_00625.1_g00002.1, Sme2.5_00631.1_g00003.1, Sme2.5_00632.1_g00015.1,
Sme2.5_00637.1_g00007.1, Sme2.5_00653.1_g00010.1, Sme2.5_00653.1_g00013.1, Sme2.5_00657.1_g00008.1, Sme2.5_00673.1_g00013.1, Sme2.5_00675.1_g00005.1, Sme2.5_00678.1_g00003.1, Sme2.5_00689.1_g00019.1, Sme2.5_00697.1_g00003.1, Sme2.5_00703.1_g00015.1, Sme2.5_00704.1_g00002.1, Sme2.5_00707.1_g00002.1, Sme2.5_00712.1_g00010.1, Sme2.5_00713.1_g00001.1, Sme2.5_00714.1_g00012.1, Sme2.5_00720.1_g00003.1, Sme2.5_00731.1_g00003.1, Sme2.5_00735.1_g00016.1, Sme2.5_00748.1_g00010.1, Sme2.5_00753.1_g00011.1, Sme2.5_00758.1_g00003.1, Sme2.5_00776.1_g00005.1, Sme2.5_00776.1_g00008.1, Sme2.5_00779.1_g00008.1, Sme2.5_00780.1_g00003.1,
Sme2.5_00785.1_g00005.1, Sme2.5_00788.1_g00001.1, Sme2.5_00788.1_g00002.1, Sme2.5_00792.1_g00006.1, Sme2.5_00804.1_g00003.1, Sme2.5_00804.1_g00013.1, Sme2.5_00804.1_g00016.1, Sme2.5_00806.1_g00006.1, Sme2.5_00810.1_g00029.1, Sme2.5_00813.1_g00006.1, Sme2.5_00819.1_g00005.1, Sme2.5_00832.1_g00003.1, Sme2.5_00834.1_g00006.1, Sme2.5_00835.1_g00007.1, Sme2.5_00837.1_g00007.1, Sme2.5_00842.1_g00001.1, Sme2.5_00842.1_g00002.1, Sme2.5_00843.1_g00004.1, Sme2.5_00862.1_g00011.1, Sme2.5_00863.1_g00006.1, Sme2.5_00868.1_g00003.1, Sme2.5_00893.1_g00012.1, Sme2.5_00903.1_g00002.1, Sme2.5_00917.1_g00001.1, Sme2.5_00917.1_g00005.1,
Sme2.5_00929.1_g00002.1, Sme2.5_00931.1_g00001.1, Sme2.5_00931.1_g00002.1, Sme2.5_00933.1_g00006.1, Sme2.5_00943.1_g00003.1, Sme2.5_00943.1_g00005.1, Sme2.5_00944.1_g00006.1, Sme2.5_00946.1_g00007.1, Sme2.5_00950.1_g00012.1, Sme2.5_00953.1_g00010.1, Sme2.5_00955.1_g00001.1, Sme2.5_00968.1_g00001.1, Sme2.5_00971.1_g00020.1, Sme2.5_00979.1_g00009.1, Sme2.5_00983.1_g00001.1, Sme2.5_00989.1_g00013.1, Sme2.5_00996.1_g00006.1, Sme2.5_00999.1_g00013.1, Sme2.5_01007.1_g00010.1, Sme2.5_01009.1_g00002.1, Sme2.5_01009.1_g00008.1, Sme2.5_01011.1_g00004.1, Sme2.5_01022.1_g00002.1, Sme2.5_01023.1_g00005.1, Sme2.5_01023.1_g00006.1,
Sme2.5_01023.1_g00007.1, Sme2.5_01024.1_g00001.1, Sme2.5_01024.1_g00002.1, Sme2.5_01024.1_g00005.1, Sme2.5_01034.1_g00004.1, Sme2.5_01034.1_g00005.1, Sme2.5_01054.1_g00005.1, Sme2.5_01055.1_g00003.1, Sme2.5_01056.1_g00002.1, Sme2.5_01056.1_g00009.1, Sme2.5_01058.1_g00012.1, Sme2.5_01071.1_g00011.1, Sme2.5_01081.1_g00004.1, Sme2.5_01085.1_g00001.1, Sme2.5_01098.1_g00009.1, Sme2.5_01103.1_g00003.1, Sme2.5_01103.1_g00007.1, Sme2.5_01105.1_g00009.1, Sme2.5_01109.1_g00005.1, Sme2.5_01117.1_g00003.1, Sme2.5_01122.1_g00002.1, Sme2.5_01130.1_g00013.1, Sme2.5_01143.1_g00007.1, Sme2.5_01143.1_g00008.1, Sme2.5_01158.1_g00020.1,
Sme2.5_01160.1_g00005.1, Sme2.5_01162.1_g00003.1, Sme2.5_01162.1_g00006.1, Sme2.5_01162.1_g00010.1, Sme2.5_01163.1_g00012.1, Sme2.5_01170.1_g00013.1, Sme2.5_01175.1_g00010.1, Sme2.5_01190.1_g00006.1, Sme2.5_01218.1_g00004.1, Sme2.5_01232.1_g00005.1, Sme2.5_01232.1_g00006.1, Sme2.5_01232.1_g00025.1, Sme2.5_01233.1_g00002.1, Sme2.5_01242.1_g00014.1, Sme2.5_01254.1_g00004.1, Sme2.5_01261.1_g00006.1, Sme2.5_01270.1_g00001.1, Sme2.5_01271.1_g00010.1, Sme2.5_01282.1_g00007.1, Sme2.5_01284.1_g00008.1, Sme2.5_01284.1_g00012.1, Sme2.5_01301.1_g00002.1, Sme2.5_01305.1_g00008.1, Sme2.5_01333.1_g00013.1, Sme2.5_01334.1_g00012.1,
Sme2.5_01338.1_g00007.1, Sme2.5_01339.1_g00006.1, Sme2.5_01343.1_g00008.1, Sme2.5_01346.1_g00003.1, Sme2.5_01347.1_g00010.1, Sme2.5_01363.1_g00005.1, Sme2.5_01364.1_g00001.1, Sme2.5_01365.1_g00003.1, Sme2.5_01365.1_g00013.1, Sme2.5_01365.1_g00015.1, Sme2.5_01370.1_g00001.1, Sme2.5_01375.1_g00001.1, Sme2.5_01375.1_g00002.1, Sme2.5_01376.1_g00006.1, Sme2.5_01380.1_g00004.1, Sme2.5_01395.1_g00010.1, Sme2.5_01399.1_g00001.1, Sme2.5_01402.1_g00001.1, Sme2.5_01403.1_g00002.1, Sme2.5_01404.1_g00004.1, Sme2.5_01405.1_g00001.1, Sme2.5_01412.1_g00015.1, Sme2.5_01417.1_g00009.1, Sme2.5_01425.1_g00004.1, Sme2.5_01455.1_g00013.1,
Sme2.5_01463.1_g00023.1, Sme2.5_01465.1_g00003.1, Sme2.5_01469.1_g00005.1, Sme2.5_01477.1_g00003.1, Sme2.5_01477.1_g00007.1, Sme2.5_01490.1_g00008.1, Sme2.5_01495.1_g00011.1, Sme2.5_01499.1_g00003.1, Sme2.5_01509.1_g00005.1, Sme2.5_01521.1_g00001.1, Sme2.5_01521.1_g00008.1, Sme2.5_01524.1_g00006.1, Sme2.5_01524.1_g00007.1, Sme2.5_01530.1_g00012.1, Sme2.5_01531.1_g00001.1, Sme2.5_01544.1_g00003.1, Sme2.5_01564.1_g00010.1, Sme2.5_01571.1_g00003.1, Sme2.5_01575.1_g00016.1, Sme2.5_01579.1_g00001.1, Sme2.5_01582.1_g00005.1, Sme2.5_01584.1_g00009.1, Sme2.5_01588.1_g00008.1, Sme2.5_01588.1_g00009.1, Sme2.5_01598.1_g00013.1,
Sme2.5_01606.1_g00004.1, Sme2.5_01607.1_g00006.1, Sme2.5_01613.1_g00005.1, Sme2.5_01618.1_g00016.1, Sme2.5_01628.1_g00008.1, Sme2.5_01628.1_g00013.1, Sme2.5_01634.1_g00001.1, Sme2.5_01644.1_g00007.1, Sme2.5_01645.1_g00016.1, Sme2.5_01646.1_g00001.1, Sme2.5_01657.1_g00003.1, Sme2.5_01666.1_g00001.1, Sme2.5_01670.1_g00009.1, Sme2.5_01675.1_g00003.1, Sme2.5_01688.1_g00005.1, Sme2.5_01688.1_g00006.1, Sme2.5_01689.1_g00006.1, Sme2.5_01702.1_g00004.1, Sme2.5_01712.1_g00007.1, Sme2.5_01723.1_g00005.1, Sme2.5_01725.1_g00010.1, Sme2.5_01726.1_g00010.1, Sme2.5_01757.1_g00004.1, Sme2.5_01766.1_g00005.1, Sme2.5_01788.1_g00005.1,
Sme2.5_01798.1_g00007.1, Sme2.5_01801.1_g00005.1, Sme2.5_01815.1_g00004.1, Sme2.5_01825.1_g00003.1, Sme2.5_01834.1_g00004.1, Sme2.5_01835.1_g00009.1, Sme2.5_01856.1_g00006.1, Sme2.5_01862.1_g00007.1, Sme2.5_01868.1_g00008.1, Sme2.5_01872.1_g00004.1, Sme2.5_01873.1_g00011.1, Sme2.5_01881.1_g00001.1, Sme2.5_01884.1_g00011.1, Sme2.5_01892.1_g00003.1, Sme2.5_01894.1_g00007.1, Sme2.5_01897.1_g00005.1, Sme2.5_01904.1_g00005.1, Sme2.5_01908.1_g00016.1, Sme2.5_01912.1_g00002.1, Sme2.5_01916.1_g00003.1, Sme2.5_01916.1_g00004.1, Sme2.5_01928.1_g00015.1, Sme2.5_01928.1_g00017.1, Sme2.5_01935.1_g00010.1, Sme2.5_01943.1_g00011.1,
Sme2.5_01956.1_g00008.1, Sme2.5_01962.1_g00001.1, Sme2.5_01977.1_g00004.1, Sme2.5_01981.1_g00015.1, Sme2.5_01982.1_g00006.1, Sme2.5_01984.1_g00011.1, Sme2.5_02006.1_g00007.1, Sme2.5_02006.1_g00009.1, Sme2.5_02006.1_g00010.1, Sme2.5_02006.1_g00011.1, Sme2.5_02017.1_g00012.1, Sme2.5_02018.1_g00006.1, Sme2.5_02030.1_g00004.1, Sme2.5_02030.1_g00007.1, Sme2.5_02033.1_g00004.1, Sme2.5_02049.1_g00001.1, Sme2.5_02054.1_g00001.1, Sme2.5_02054.1_g00002.1, Sme2.5_02054.1_g00003.1, Sme2.5_02054.1_g00005.1, Sme2.5_02057.1_g00004.1, Sme2.5_02057.1_g00010.1, Sme2.5_02060.1_g00004.1, Sme2.5_02064.1_g00001.1, Sme2.5_02079.1_g00012.1,
Sme2.5_02081.1_g00013.1, Sme2.5_02085.1_g00001.1, Sme2.5_02096.1_g00004.1, Sme2.5_02096.1_g00008.1, Sme2.5_02102.1_g00002.1, Sme2.5_02117.1_g00008.1, Sme2.5_02119.1_g00001.1, Sme2.5_02119.1_g00002.1, Sme2.5_02119.1_g00003.1, Sme2.5_02119.1_g00008.1, Sme2.5_02122.1_g00011.1, Sme2.5_02123.1_g00012.1, Sme2.5_02132.1_g00009.1, Sme2.5_02138.1_g00007.1, Sme2.5_02148.1_g00002.1, Sme2.5_02156.1_g00005.1, Sme2.5_02165.1_g00001.1, Sme2.5_02172.1_g00008.1, Sme2.5_02185.1_g00010.1, Sme2.5_02192.1_g00002.1, Sme2.5_02192.1_g00004.1, Sme2.5_02192.1_g00009.1, Sme2.5_02198.1_g00007.1, Sme2.5_02200.1_g00001.1, Sme2.5_02219.1_g00008.1,
Sme2.5_02221.1_g00007.1, Sme2.5_02232.1_g00005.1, Sme2.5_02233.1_g00012.1, Sme2.5_02239.1_g00002.1, Sme2.5_02262.1_g00005.1, Sme2.5_02267.1_g00009.1, Sme2.5_02268.1_g00006.1, Sme2.5_02273.1_g00001.1, Sme2.5_02274.1_g00005.1, Sme2.5_02276.1_g00004.1, Sme2.5_02284.1_g00007.1, Sme2.5_02285.1_g00009.1, Sme2.5_02289.1_g00008.1, Sme2.5_02308.1_g00008.1, Sme2.5_02309.1_g00017.1, Sme2.5_02310.1_g00001.1, Sme2.5_02311.1_g00005.1, Sme2.5_02315.1_g00005.1, Sme2.5_02316.1_g00003.1, Sme2.5_02319.1_g00007.1, Sme2.5_02323.1_g00002.1, Sme2.5_02328.1_g00005.1, Sme2.5_02333.1_g00001.1, Sme2.5_02333.1_g00002.1, Sme2.5_02355.1_g00005.1,
Sme2.5_02368.1_g00005.1, Sme2.5_02377.1_g00009.1, Sme2.5_02386.1_g00003.1, Sme2.5_02387.1_g00004.1, Sme2.5_02391.1_g00003.1, Sme2.5_02393.1_g00004.1, Sme2.5_02398.1_g00004.1, Sme2.5_02398.1_g00009.1, Sme2.5_02401.1_g00006.1, Sme2.5_02409.1_g00001.1, Sme2.5_02437.1_g00003.1, Sme2.5_02445.1_g00007.1, Sme2.5_02450.1_g00002.1, Sme2.5_02450.1_g00003.1, Sme2.5_02465.1_g00008.1, Sme2.5_02487.1_g00001.1, Sme2.5_02513.1_g00004.1, Sme2.5_02513.1_g00005.1, Sme2.5_02517.1_g00010.1, Sme2.5_02525.1_g00008.1, Sme2.5_02533.1_g00003.1, Sme2.5_02533.1_g00004.1, Sme2.5_02539.1_g00002.1, Sme2.5_02554.1_g00004.1, Sme2.5_02554.1_g00005.1,
Sme2.5_02561.1_g00009.1, Sme2.5_02567.1_g00007.1, Sme2.5_02577.1_g00008.1, Sme2.5_02578.1_g00001.1, Sme2.5_02584.1_g00001.1, Sme2.5_02589.1_g00003.1, Sme2.5_02603.1_g00004.1, Sme2.5_02618.1_g00004.1, Sme2.5_02625.1_g00002.1, Sme2.5_02629.1_g00003.1, Sme2.5_02642.1_g00007.1, Sme2.5_02649.1_g00002.1, Sme2.5_02654.1_g00002.1, Sme2.5_02661.1_g00006.1, Sme2.5_02708.1_g00010.1, Sme2.5_02713.1_g00004.1, Sme2.5_02720.1_g00003.1, Sme2.5_02720.1_g00005.1, Sme2.5_02724.1_g00004.1, Sme2.5_02726.1_g00007.1, Sme2.5_02728.1_g00001.1, Sme2.5_02730.1_g00002.1, Sme2.5_02734.1_g00001.1, Sme2.5_02734.1_g00002.1, Sme2.5_02735.1_g00006.1,
Sme2.5_02745.1_g00006.1, Sme2.5_02771.1_g00009.1, Sme2.5_02780.1_g00003.1, Sme2.5_02790.1_g00005.1, Sme2.5_02791.1_g00003.1, Sme2.5_02791.1_g00004.1, Sme2.5_02818.1_g00011.1, Sme2.5_02818.1_g00012.1, Sme2.5_02837.1_g00010.1, Sme2.5_02837.1_g00011.1, Sme2.5_02845.1_g00012.1, Sme2.5_02855.1_g00001.1, Sme2.5_02857.1_g00004.1, Sme2.5_02876.1_g00004.1, Sme2.5_02884.1_g00004.1, Sme2.5_02903.1_g00003.1, Sme2.5_02922.1_g00006.1, Sme2.5_02926.1_g00003.1, Sme2.5_02946.1_g00003.1, Sme2.5_02948.1_g00009.1, Sme2.5_02952.1_g00001.1, Sme2.5_02953.1_g00004.1, Sme2.5_02979.1_g00003.1, Sme2.5_02980.1_g00006.1, Sme2.5_02985.1_g00005.1,
Sme2.5_02994.1_g00012.1, Sme2.5_02995.1_g00001.1, Sme2.5_03037.1_g00006.1, Sme2.5_03039.1_g00007.1, Sme2.5_03046.1_g00001.1, Sme2.5_03049.1_g00001.1, Sme2.5_03053.1_g00005.1, Sme2.5_03071.1_g00007.1, Sme2.5_03071.1_g00010.1, Sme2.5_03087.1_g00002.1, Sme2.5_03104.1_g00004.1, Sme2.5_03110.1_g00012.1, Sme2.5_03121.1_g00005.1, Sme2.5_03123.1_g00004.1, Sme2.5_03124.1_g00002.1, Sme2.5_03127.1_g00001.1, Sme2.5_03136.1_g00002.1, Sme2.5_03136.1_g00007.1, Sme2.5_03139.1_g00001.1, Sme2.5_03141.1_g00013.1, Sme2.5_03147.1_g00002.1, Sme2.5_03157.1_g00004.1, Sme2.5_03157.1_g00005.1, Sme2.5_03157.1_g00008.1, Sme2.5_03159.1_g00002.1,
Sme2.5_03178.1_g00002.1, Sme2.5_03209.1_g00007.1, Sme2.5_03213.1_g00009.1, Sme2.5_03222.1_g00001.1, Sme2.5_03222.1_g00002.1, Sme2.5_03228.1_g00003.1, Sme2.5_03229.1_g00003.1, Sme2.5_03248.1_g00003.1, Sme2.5_03262.1_g00001.1, Sme2.5_03265.1_g00001.1, Sme2.5_03286.1_g00012.1, Sme2.5_03299.1_g00005.1, Sme2.5_03311.1_g00002.1, Sme2.5_03328.1_g00005.1, Sme2.5_03329.1_g00006.1, Sme2.5_03337.1_g00004.1, Sme2.5_03359.1_g00004.1, Sme2.5_03361.1_g00004.1, Sme2.5_03381.1_g00003.1, Sme2.5_03383.1_g00006.1, Sme2.5_03397.1_g00005.1, Sme2.5_03406.1_g00006.1, Sme2.5_03407.1_g00006.1, Sme2.5_03412.1_g00002.1, Sme2.5_03412.1_g00003.1,
Sme2.5_03412.1_g00007.1, Sme2.5_03424.1_g00006.1, Sme2.5_03425.1_g00007.1, Sme2.5_03432.1_g00007.1, Sme2.5_03438.1_g00002.1, Sme2.5_03460.1_g00004.1, Sme2.5_03463.1_g00013.1, Sme2.5_03474.1_g00007.1, Sme2.5_03480.1_g00002.1, Sme2.5_03480.1_g00003.1, Sme2.5_03485.1_g00002.1, Sme2.5_03497.1_g00007.1, Sme2.5_03557.1_g00001.1, Sme2.5_03559.1_g00003.1, Sme2.5_03561.1_g00001.1, Sme2.5_03567.1_g00006.1, Sme2.5_03572.1_g00001.1, Sme2.5_03609.1_g00002.1, Sme2.5_03618.1_g00002.1, Sme2.5_03618.1_g00003.1, Sme2.5_03635.1_g00006.1, Sme2.5_03645.1_g00002.1, Sme2.5_03668.1_g00005.1, Sme2.5_03671.1_g00002.1, Sme2.5_03671.1_g00009.1,
Sme2.5_03675.1_g00001.1, Sme2.5_03686.1_g00006.1, Sme2.5_03694.1_g00005.1, Sme2.5_03713.1_g00003.1, Sme2.5_03715.1_g00006.1, Sme2.5_03719.1_g00001.1, Sme2.5_03768.1_g00005.1, Sme2.5_03768.1_g00006.1, Sme2.5_03773.1_g00005.1, Sme2.5_03773.1_g00010.1, Sme2.5_03788.1_g00004.1, Sme2.5_03798.1_g00002.1, Sme2.5_03819.1_g00002.1, Sme2.5_03838.1_g00004.1, Sme2.5_03843.1_g00006.1, Sme2.5_03855.1_g00001.1, Sme2.5_03864.1_g00007.1, Sme2.5_03875.1_g00005.1, Sme2.5_03877.1_g00007.1, Sme2.5_03882.1_g00003.1, Sme2.5_03884.1_g00001.1, Sme2.5_03884.1_g00003.1, Sme2.5_03888.1_g00005.1, Sme2.5_03891.1_g00007.1, Sme2.5_03935.1_g00004.1,
Sme2.5_03955.1_g00001.1, Sme2.5_03955.1_g00002.1, Sme2.5_03970.1_g00001.1, Sme2.5_03995.1_g00001.1, Sme2.5_03997.1_g00003.1, Sme2.5_03997.1_g00008.1, Sme2.5_04004.1_g00009.1, Sme2.5_04011.1_g00001.1, Sme2.5_04043.1_g00003.1, Sme2.5_04048.1_g00006.1, Sme2.5_04052.1_g00006.1, Sme2.5_04060.1_g00005.1, Sme2.5_04068.1_g00003.1, Sme2.5_04081.1_g00001.1, Sme2.5_04081.1_g00002.1, Sme2.5_04084.1_g00001.1, Sme2.5_04084.1_g00004.1, Sme2.5_04084.1_g00005.1, Sme2.5_04084.1_g00006.1, Sme2.5_04097.1_g00001.1, Sme2.5_04112.1_g00004.1, Sme2.5_04120.1_g00002.1, Sme2.5_04148.1_g00002.1, Sme2.5_04204.1_g00007.1, Sme2.5_04249.1_g00005.1,
Sme2.5_04263.1_g00003.1, Sme2.5_04269.1_g00001.1, Sme2.5_04287.1_g00006.1, Sme2.5_04289.1_g00006.1, Sme2.5_04292.1_g00002.1, Sme2.5_04294.1_g00001.1, Sme2.5_04306.1_g00006.1, Sme2.5_04307.1_g00008.1, Sme2.5_04309.1_g00003.1, Sme2.5_04329.1_g00003.1, Sme2.5_04332.1_g00006.1, Sme2.5_04346.1_g00006.1, Sme2.5_04360.1_g00004.1, Sme2.5_04370.1_g00002.1, Sme2.5_04394.1_g00006.1, Sme2.5_04396.1_g00004.1, Sme2.5_04405.1_g00001.1, Sme2.5_04406.1_g00003.1, Sme2.5_04442.1_g00006.1, Sme2.5_04445.1_g00001.1, Sme2.5_04451.1_g00001.1, Sme2.5_04454.1_g00003.1, Sme2.5_04458.1_g00003.1, Sme2.5_04484.1_g00001.1, Sme2.5_04506.1_g00002.1
